Protein lipoylation via endogenous pathway in Dothidotthia symphoricarpi CBS 119687

Class: Protein modification. Proteins placed by automatic annotation (unreviewed entries).

Sub-pathway: protein N(6)-(lipoyl)lysine from octanoyl-[acyl-carrier-protein]
Step 2 of 2: lipoyl synthase (EC 2.8.1.8). Genes: P153DRAFT_334098 (A0A6A6AMZ8)
  [[Fe-S] cluster scaffold protein carrying a second [4Fe-4S](2+) cluster] + N(6)-octanoyl-L-lysyl-[protein] + 2 oxidized [2Fe-2S]-[ferredoxin] + 2 S-adenosyl-L-methionine + 4 H(+) = [[Fe-S] cluster scaffold protein] + N(6)-[(R)-dihydrolipoyl]-L-lysyl-[protein] + 4 Fe(3+) + 2 hydrogen sulfide + 2 5'-deoxyadenosine + 2 L-methionine + 2 reduced [2Fe-2S]-[ferredoxin] [RHEA:16585]

Not placed at a step:
Other members. Genes: P153DRAFT_334587 (A0A6A6AJE9)
